Organism: Zoysia japonica ssp. nagirizaki
Source: MapMan bin assignment (PLAZA 5.0)

Galactose oxidase (1):
Zjn_sc00003.1.g06000.1.am.mk

Beta-galactosidase (5):
Zjn_sc00002.1.g07680.1.sm.mkhc, Zjn_sc00008.1.g06720.1.am.mk, Zjn_sc00021.1.g02020.1.am.mkhc, Zjn_sc00047.1.g02940.1.am.mk, Zjn_sc00069.1.g02970.1.am.mk

Alpha-L-arabinofuranosidase activities (14):
Zjn_sc00067.1.g00320.1.sm.mkhc, Zjn_sc00001.1.g00420.1.am.mkhc, Zjn_sc00022.1.g01030.1.sm.mkhc, Zjn_sc00056.1.g03180.1.am.mkhc, Zjn_sc00007.1.g04540.1.sm.mkhc, Zjn_sc00082.1.g00710.1.am.mk, Zjn_sc00096.1.g00500.1.am.mk, Zjn_sc00028.1.g03200.1.sm.mkhc, Zjn_sc00004.1.g11330.1.sm.mkhc, Zjn_sc00007.1.g04530.1.sm.mkhc, Zjn_sc00052.1.g00040.1.am.mk, Zjn_sc00167.1.g00330.1.sm.mkhc, Zjn_sc00002.1.g03370.1.am.mkhc, Zjn_sc00005.1.g02590.1.am.mk

MapMan bin: Cell wall organisation > pectin > rhamnogalacturonan I > modification and degradation
Identifier: 21.3.2.2
Parent bin: Cell wall organisation > pectin > rhamnogalacturonan I
Child terms with annotated genes: Cell wall organisation > pectin > rhamnogalacturonan I > modification and degradation > rhamnogalacturonan-I galactose oxidase (RUBY) (1); Cell wall organisation > pectin > rhamnogalacturonan I > modification and degradation > beta-galactosidase (BGAL) (5); Cell wall organisation > pectin > rhamnogalacturonan I > modification and degradation > alpha-L-arabinofuranosidase activities (14)
